Glyoxylate cycle in Aliiroseovarius pelagivivens

Class: Carbohydrate metabolism. Proteins placed by automatic annotation (unreviewed entries).

Sub-pathway: (S)-malate from isocitrate
Step 2 of 2: malate synthase (EC 2.3.3.9). Genes: glcB (ALP8811_01559, A0A2R8AKK3)
  glyoxylate + acetyl-CoA + H2O = (S)-malate + CoA + H(+) [RHEA:18181]
